One subsystem of EMBL GEMs Hydrogenophaga intermedia S1, a genome-scale metabolic model of Hydrogenophaga intermedia S1: 24 reactions and 22 genes.
The model file names no subsystems; reactions are grouped by the subsystem or pathway that their identifiers have in BiGG, VMH, KEGG or MetaCyc, so a group may be only a fragment of its pathway.

1. Aspartate carbamoyltransferase, EC 2.1.3.2
   L-Aspartate + Carbamoyl phosphate → N-Carbamoyl-L-aspartate + H+ + Phosphate  (cytosol)
   Genes: WP_009517763.1

2. Dihydroorotase, EC 3.5.2.3
   (S)-Dihydroorotate + H2O ⇌ N-Carbamoyl-L-aspartate + H+  (cytosol)
   Genes: WP_009517761.1 or WP_009519048.1

3. CTP synthase (glutamine), EC 6.3.4.2
   ATP + L-Glutamine + H2O + UTP → ADP + CTP + L-Glutamate + 2 H+ + Phosphate  (cytosol)
   Genes: WP_009519128.1

4. Dihydoorotic acid dehydrogenase (quinone8)
   (S)-Dihydroorotate + Ubiquinone-8 → Orotate + Ubiquinol-8  (cytosol)
   Genes: WP_009517142.1

5. Orotate phosphoribosyltransferase, EC 2.4.2.10
   Orotidine 5'-phosphate + Diphosphate ⇌ Orotate + 5-Phospho-alpha-D-ribose 1-diphosphate  (cytosol)
   Genes: WP_009519386.1

6. Glutamine phosphoribosyldiphosphate amidotransferase, EC 2.4.2.14
   L-Glutamine + H2O + 5-Phospho-alpha-D-ribose 1-diphosphate → L-Glutamate + Diphosphate + 5-Phospho-beta-D-ribosylamine  (cytosol)
   Genes: WP_009518003.1

7. Phosphoribosylglycinamide synthase, EC 6.3.4.13
   ATP + Glycine + 5-Phospho-beta-D-ribosylamine ⇌ ADP + N1-(5-Phospho-D-ribosyl)glycinamide + H+ + Phosphate  (cytosol)
   Genes: WP_009515824.1

8. Phosphoribosylglycinamide formyltransferase, EC 2.1.2.2
   10-Formyltetrahydrofolate + N1-(5-Phospho-D-ribosyl)glycinamide ⇌ N2-Formyl-N1-(5-phospho-D-ribosyl)glycinamide + H+ + 5,6,7,8-Tetrahydrofolate  (cytosol)
   Genes: WP_009516821.1

9. Phosphoribosylformylglycinamidine synthase, EC 6.3.5.3
   ATP + N2-Formyl-N1-(5-phospho-D-ribosyl)glycinamide + L-Glutamine + H2O → ADP + 2-(Formamido)-N1-(5-phospho-D-ribosyl)acetamidine + L-Glutamate + H+ + Phosphate  (cytosol)
   Genes: WP_009515853.1

10. Phosphoribosylaminoimidazole synthase, EC 6.3.3.1
   ATP + 2-(Formamido)-N1-(5-phospho-D-ribosyl)acetamidine → ADP + 5-amino-1-(5-phospho-D-ribosyl)imidazole + 2 H+ + Phosphate  (cytosol)
   Genes: WP_035623966.1

11. Phosphoribosylaminoimidazolecarboxamide formyltransferase, EC 2.1.2.3
   10-Formyltetrahydrofolate + 5-Amino-1-(5-Phospho-D-ribosyl)imidazole-4-carboxamide ⇌ 5-Formamido-1-(5-phospho-D-ribosyl)imidazole-4-carboxamide + 5,6,7,8-Tetrahydrofolate  (cytosol)
   Genes: WP_009517775.1

12. IMP cyclohydrolase, EC 3.5.4.10
   H2O + IMP ⇌ 5-Formamido-1-(5-phospho-D-ribosyl)imidazole-4-carboxamide  (cytosol)
   Genes: WP_009517775.1

13. GAR transformylase-T, EC 2.1.2.-
   ATP + Formate + N1-(5-Phospho-D-ribosyl)glycinamide → ADP + N2-Formyl-N1-(5-phospho-D-ribosyl)glycinamide + H+ + Phosphate  (cytosol)
   Genes: WP_009517059.1

14. Dihydroorotic acid (menaquinone-8)
   (S)-Dihydroorotate + Menaquinone 8 → Menaquinol 8 + Orotate  (cytosol)
   Genes: WP_009517142.1

15. Dihydoorotic acid dehydrogenase  irreversible, EC 1.3.99.11
   (S)-Dihydroorotate + O2 → Hydrogen peroxide + Orotate  (cytosol)
   Genes: WP_009517142.1

16. Orotidine-5'-phosphate decarboxylase, EC 4.1.1.23
   H+ + Orotidine 5'-phosphate → CO2 + UMP  (cytosol)
   Genes: WP_009519623.1

17. Phosphoribosylaminoimidazolesuccinocarboxamide synthase, EC 6.3.2.6
   5-amino-1-(5-phospho-D-ribosyl)imidazole-4-carboxylate + L-Aspartate + ATP → (S)-2-[5-Amino-1-(5-phospho-D-ribosyl)imidazole-4-carboxamido]succinate + ADP + H+ + Phosphate  (cytosol)
   Genes: WP_009519612.1

18. Adenylosuccinate lyase, EC 4.3.2.2
   (S)-2-[5-Amino-1-(5-phospho-D-ribosyl)imidazole-4-carboxamido]succinate ⇌ 5-Amino-1-(5-Phospho-D-ribosyl)imidazole-4-carboxamide + Fumarate  (cytosol)
   Genes: WP_009520217.1

19. Adenylsuccinate lyase, EC 4.3.2.2
   N6-(1,2-Dicarboxyethyl)-AMP ⇌ AMP + Fumarate  (cytosol)
   Genes: WP_009520217.1

20. Adenylosuccinate synthase, EC 6.3.4.4
   L-Aspartate + GTP + IMP → N6-(1,2-Dicarboxyethyl)-AMP + GDP + 2 H+ + Phosphate  (cytosol)
   Genes: WP_009517632.1

21. GMP reductase, EC 1.7.1.7
   GMP + 2 H+ + NADPH → IMP + NADP+ + Ammonium  (cytosol)
   Genes: WP_009517188.1

22. IMP dehydrogenase, EC 1.1.1.205
   H2O + IMP + NAD+ → H+ + NADH + Xanthosine 5'-phosphate  (cytosol)
   Genes: WP_009515702.1 or WP_009518878.1

23. GMP synthase, EC 6.3.5.2
   ATP + Ammonium + Xanthosine 5'-phosphate → AMP + GMP + 2 H+ + Diphosphate  (cytosol)
   Genes: WP_009515761.1

24. GMP synthase, EC 6.3.5.2
   ATP + L-Glutamine + H2O + Xanthosine 5'-phosphate → AMP + L-Glutamate + GMP + 2 H+ + Diphosphate  (cytosol)
   Genes: WP_009515682.1 or WP_009515761.1

Subsystem: Purine and Pyrimidine Biosynthesis